N(7)-methylguanine-tRNA biosynthesis in Hanseniaspora opuntiae

Class: tRNA modification. Proteins placed by automatic annotation (unreviewed entries).

Member: tRNA (guanine(46)-N(7))-methyltransferase (EC 2.1.1.33). Genes: TRM8 (AWRI3578_g3856, A0A1E5R403)
  guanosine(46) in tRNA + S-adenosyl-L-methionine = N(7)-methylguanosine(46) in tRNA + S-adenosyl-L-homocysteine [RHEA:42708]
Other members. Genes: AWRI3578_g3661 (A0A1E5R4K9)
